Organism: Fragaria vesca
Source: MapMan bin assignment (PLAZA 5.0)

Genes assigned to this bin (10):
FvH4_1g24300, FvH4_3g09250, FvH4_3g16960, FvH4_3g44290, FvH4_3g44320, FvH4_5g07240, FvH4_6g26200, FvH4_6g38480, FvH4_6g38500, FvH4_7g00110

MapMan bin: Cell wall organisation > callose > callose synthase
Identifier: 21.7.1
Parent bin: Cell wall organisation > callose
